# Carotenoid biosynthesis - Paracoccus zhejiangensis
KEGG pathway pzh00906
Organism: Paracoccus zhejiangensis (Prokaryotes > Bacteria > Alphaproteobacteria > Paracoccus)
Derived from the reference map by orthology, which does not show that the pathway is active here.
Class: Metabolism > Metabolism of terpenoids and polyketides

Reactions:
  Geranylgeranyl diphosphate => Prephytoene diphosphate. 2 Geranylgeranyl diphosphate <=> Diphosphate + Prephytoene diphosphate (R02065, EC 2.5.1.32). Catalysed by 15-cis-phytoene synthase: CX676_05125.
  Prephytoene diphosphate => 15-cis-Phytoene. Prephytoene diphosphate <=> Diphosphate + 15-cis-Phytoene (R04218, EC 2.5.1.32). Catalysed by 15-cis-phytoene synthase: CX676_05125.
  Prephytoene diphosphate => 15-cis-Phytoene. Prephytoene diphosphate <=> all-trans-Phytoene + Diphosphate (R07270, EC 2.5.1.32). Catalysed by 15-cis-phytoene synthase: CX676_05125.
